Organism: Triticum turgidum
Source: MapMan bin assignment (PLAZA 5.0)

Genes assigned to this bin (2):
- TRITD3Av1G266960
- TRITD3Bv1G261270

MapMan bin: Coenzyme metabolism > tetrapyrrol biosynthesis > heme biosynthesis and modification > phytochromobilin synthase
Identifier: 7.12.5.3
Parent bin: Coenzyme metabolism > tetrapyrrol biosynthesis > heme biosynthesis and modification
